Organism: Dictyobacter arantiisoli. Proteins placed by automatic annotation (unreviewed entries).

Sub-pathway: acetyl-CoA from acetate
Step 1 of 2: acetate kinase (EC 2.7.2.1). Genes: ackA (KDI_17200, A0A5A5TAH4)
  acetate + ATP = acetyl phosphate + ADP [RHEA:11352]

Pathway: acetyl-CoA biosynthesis (metabolic intermediate biosynthesis) in Dictyobacter arantiisoli.
